Folate transport and metabolism - Tannerella serpentiformis
KEGG pathway toh04981
Organism: Tannerella serpentiformis (Prokaryotes > Bacteria > Bacteroidota > Tannerella)
Genes are placed on KEGG's reference pathway by orthology. The organism may not use every step.
Only part of this genome's gene assignments is listed here.
Class: Organismal Systems > Digestive system

Genes
* glyA (BCB71_04250): glycine hydroxymethyltransferase [K00600; EC 2.1.2.1]
* BCB71_06565: 5-formyltetrahydrofolate cyclo-ligase [K01934; EC 6.3.3.2]
